Gluconeogenesis in Ectobacillus JY-23

Genome GCF_023022965.1 (Bacilli); 3 of 6 orthologous groups present.

- PpsA, Phosphoenolpyruvate synthase/pyruvate phosphate dikinase (COG0574; EC 2.7.9.1;EC 2.7.9.2): MUG87_RS18065 (WP_247084032.1, 858 aa)
  pyruvate + phosphate + ATP = phosphoenolpyruvate + AMP + diphosphate + H(+); pyruvate + ATP + H2O = phosphoenolpyruvate + AMP + phosphate + 2 H(+)
- PckA, Phosphoenolpyruvate carboxykinase, ATP-dependent (COG1866; EC 4.1.1.49): MUG87_RS09905 (WP_247087360.1, 528 aa)
  oxaloacetate + ATP = phosphoenolpyruvate + ADP + CO2
- SuhB, Archaeal fructose-1,6-bisphosphatase (COG0483; EC 3.1.3.11): MUG87_RS06570 (WP_247086658.1, 260 aa)
  beta-D-fructose 1,6-bisphosphate + H2O = beta-D-fructose 6-phosphate + phosphate
Not found in this genome: PckG (COG1274), Fbp (COG0158), FbpC (COG3855)
